A KEGG organism pathway
Organism: Devosia oryziradicis (Prokaryotes > Bacteria > Alphaproteobacteria > Devosia)
Projected from a reference pathway through KEGG orthologs, so not all of it need apply to this organism.

Interactions and regulation (reference wiring, genes placed by orthology)
* Key: -> activation, -| inhibition, => induced expression, =| repressed expression, --- binding, -+- dissociation, ..> indirect effect, -/- lost interaction, ... state change.
* JI749_12165 [iscS] -> sseA
* JI749_12165 [iscS] -> JI749_04510 [tusA]
* JI749_08380 [moaD] -> JI749_08375 [MOCS2B]

Genes
* JI749_12165: aminotransferase class V-fold PLP-dependent enzyme [K04487; EC 2.8.1.7]
* sseA (JI749_07145): 3-mercaptopyruvate sulfurtransferase [K01011; EC 2.8.1.1, 2.8.1.2]
* JI749_04510: sulfurtransferase TusA family protein [K04085; EC 2.8.1.-]
* mnmA (JI749_06450): tRNA 2-thiouridine(34) synthase MnmA [K00566; EC 2.8.1.13]
* JI749_08375: molybdenum cofactor biosynthesis protein MoaE [K03635; EC 2.8.1.12]
* moaA (JI749_14600): GTP 3',8-cyclase MoaA [K03639; EC 4.1.99.22]
* JI749_08380: MoaD/ThiS family protein [K03636]
* moaC (JI749_11250): cyclic pyranopterin monophosphate synthase MoaC [K03637; EC 4.6.1.17]
* moaB (JI749_15845): molybdenum cofactor biosynthesis protein B [K03638; EC 2.7.7.75]

This pathway is Sulfur relay system - Devosia oryziradicis.
KEGG pathway doy04122
Class: Genetic Information Processing > Folding, sorting and degradation

Ubiquitin and ubiquitin-like proteins (Ubls) are signalling messengers that control many cellular functions, such as cell proliferation, apoptosis, and DNA repair. It is suggested that Ub-protein modification evolved from prokaryotic sulfurtransfer systems. Molybdenum cofactor (Moco) and thiamin are sulfur-containing cofactors whose biosynthesis includes a key sulfur transfer step that uses unique sulfur carrier proteins, MoaD and ThiS. Ubiquitin, MoaD, and ThiS are all structurally related proteins whose C-termini are activated through adenylation by homologous E1-like enzymes. s2T biosynthesis may share similar chemistry with Moco and thiamin synthesis. In Saccharomyces cerevisiae, Urm1 and Uba4 function as part of a ubl protein conjugation system, though they have sequence homology to bacterial sulfur-transfer enzymes and the ability to function in sulfur transfer.
